# ORGLA12G0012300 targets (part 1 of 2)

Organism: Oryza glaberrima
Source: PlantRegMap

Genes with the motif in their promoter (1891):
EPlOGLG00000000710, EPlOGLG00000000734, EPlOGLG00000000764, EPlOGLG00000000814, EPlOGLG00000000835, EPlOGLG00000000874, EPlOGLG00000000888, EPlOGLG00000000893, EPlOGLG00000000923, EPlOGLG00000001136, EPlOGLG00000001140, EPlOGLG00000001178, EPlOGLG00000001441, EPlOGLG00000001465, EPlOGLG00000001479, EPlOGLG00000001498, EPlOGLG00000001512, EPlOGLG00000001598, EPlOGLG00000001665, EPlOGLG00000001790, EPlOGLG00000001795, EPlOGLG00000001805, EPlOGLG00000001838, EPlOGLG00000001861, EPlOGLG00000001864,
EPlOGLG00000001892, EPlOGLG00000001895, EPlOGLG00000001913, EPlOGLG00000001922, EPlOGLG00000002006, EPlOGLG00000002057, EPlOGLG00000002082, EPlOGLG00000002116, EPlOGLG00000002135, EPlOGLG00000002195, EPlOGLG00000002334, EPlOGLG00000002335, EPlOGLG00000002336, EPlOGLG00000002338, EPlOGLG00000002474, EPlOGLG00000002496, EPlOGLG00000002500, EPlOGLG00000002510, EPlOGLG00000002511, EPlOGLG00000002526, EPlOGLG00000002573, EPlOGLG00000002720, EPlOGLG00000002745, EPlOGLG00000003137, EPlOGLG00000003144,
EPlOGLG00000003149, EPlOGLG00000003172, EPlOGLG00000003175, EPlOGLG00000003185, EPlOGLG00000003186, EPlOGLG00000003194, EPlOGLG00000003197, EPlOGLG00000003212, EPlOGLG00000003234, EPlOGLG00000003361, EPlOGLG00000003537, EPlOGLG00000003576, EPlOGLG00000003588, EPlOGLG00000003591, EPlOGLG00000003730, EPlOGLG00000003779, EPlOGLG00000003791, EPlOGLG00000003797, EPlOGLG00000003859, EPlOGLG00000003916, EPlOGLG00000003922, EPlOGLG00000003937, EPlOGLG00000003986, EPlOGLG00000003995, EPlOGLG00000004002,
EPlOGLG00000004004, EPlOGLG00000004047, EPlOGLG00000004094, EPlOGLG00000004114, EPlOGLG00000004115, EPlOGLG00000004148, EPlOGLG00000004153, EPlOGLG00000004203, EPlOGLG00000004213, EPlOGLG00000004215, EPlOGLG00000004242, EPlOGLG00000004253, EPlOGLG00000004263, EPlOGLG00000004274, EPlOGLG00000004316, EPlOGLG00000004366, EPlOGLG00000004406, EPlOGLG00000004442, EPlOGLG00000004443, EPlOGLG00000004478, EPlOGLG00000004480, EPlOGLG00000004609, EPlOGLG00000004610, EPlOGLG00000004631, EPlOGLG00000004718,
EPlOGLG00000004727, EPlOGLG00000004834, EPlOGLG00000004851, EPlOGLG00000004863, EPlOGLG00000004915, EPlOGLG00000004978, EPlOGLG00000005041, EPlOGLG00000005122, EPlOGLG00000005134, EPlOGLG00000005145, EPlOGLG00000005178, EPlOGLG00000005312, EPlOGLG00000005364, EPlOGLG00000005400, EPlOGLG00000005422, EPlOGLG00000005438, EPlOGLG00000005446, EPlOGLG00000005462, EPlOGLG00000005464, EPlOGLG00000005486, EPlOGLG00000005532, EPlOGLG00000005592, EPlOGLG00000005631, EPlOGLG00000005676, EPlOGLG00000005703,
EPlOGLG00000005733, EPlOGLG00000005794, EPlOGLG00000005826, EPlOGLG00000005830, EPlOGLG00000005840, EPlOGLG00000005855, EPlOGLG00000005883, EPlOGLG00000005942, EPlOGLG00000005950, EPlOGLG00000005992, EPlOGLG00000006046, EPlOGLG00000006067, EPlOGLG00000006217, EPlOGLG00000006292, EPlOGLG00000006329, EPlOGLG00000006335, EPlOGLG00000006345, EPlOGLG00000006367, EPlOGLG00000006434, EPlOGLG00000006456, EPlOGLG00000006469, EPlOGLG00000006533, EPlOGLG00000006582, EPlOGLG00000006630, EPlOGLG00000006632,
EPlOGLG00000006699, EPlOGLG00000006712, EPlOGLG00000006727, EPlOGLG00000006883, EPlOGLG00000006994, EPlOGLG00000007049, EPlOGLG00000007076, EPlOGLG00000007095, EPlOGLG00000007135, EPlOGLG00000007141, EPlOGLG00000007224, EPlOGLG00000007253, EPlOGLG00000007299, EPlOGLG00000007321, EPlOGLG00000007323, EPlOGLG00000007334, EPlOGLG00000007423, EPlOGLG00000007443, EPlOGLG00000007513, EPlOGLG00000007597, EPlOGLG00000007625, EPlOGLG00000007638, EPlOGLG00000007700, EPlOGLG00000007758, EPlOGLG00000007783,
EPlOGLG00000007889, EPlOGLG00000007932, EPlOGLG00000008097, EPlOGLG00000008116, EPlOGLG00000008185, EPlOGLG00000008232, EPlOGLG00000008302, EPlOGLG00000008312, EPlOGLG00000008340, EPlOGLG00000008370, EPlOGLG00000008497, EPlOGLG00000008591, EPlOGLG00000008657, EPlOGLG00000008670, EPlOGLG00000008721, EPlOGLG00000008748, EPlOGLG00000008769, EPlOGLG00000008790, EPlOGLG00000008871, EPlOGLG00000008890, EPlOGLG00000008926, EPlOGLG00000008971, EPlOGLG00000008989, EPlOGLG00000009034, EPlOGLG00000009100,
EPlOGLG00000009166, EPlOGLG00000009176, EPlOGLG00000009250, EPlOGLG00000009266, EPlOGLG00000009462, EPlOGLG00000009558, EPlOGLG00000009624, EPlOGLG00000009644, EPlOGLG00000009674, EPlOGLG00000009715, EPlOGLG00000009754, EPlOGLG00000009958, EPlOGLG00000009959, EPlOGLG00000009991, EPlOGLG00000010073, EPlOGLG00000010086, EPlOGLG00000010120, EPlOGLG00000010176, EPlOGLG00000010181, EPlOGLG00000010182, EPlOGLG00000010286, EPlOGLG00000010309, EPlOGLG00000010406, EPlOGLG00000010443, EPlOGLG00000010451,
EPlOGLG00000010459, EPlOGLG00000010477, EPlOGLG00000010482, EPlOGLG00000010502, EPlOGLG00000010525, EPlOGLG00000010573, EPlOGLG00000010578, EPlOGLG00000010591, EPlOGLG00000010652, EPlOGLG00000010710, EPlOGLG00000010750, EPlOGLG00000010850, EPlOGLG00000010856, EPlOGLG00000010902, EPlOGLG00000010999, EPlOGLG00000011000, EPlOGLG00000011004, EPlOGLG00000011090, EPlOGLG00000011240, EPlOGLG00000011258, EPlOGLG00000011297, EPlOGLG00000011359, EPlOGLG00000011528, EPlOGLG00000011558, EPlOGLG00000011559,
EPlOGLG00000011659, EPlOGLG00000011712, EPlOGLG00000011718, EPlOGLG00000011736, EPlOGLG00000011744, EPlOGLG00000011766, EPlOGLG00000011867, EPlOGLG00000011921, EPlOGLG00000011961, EPlOGLG00000011991, EPlOGLG00000012005, EPlOGLG00000012068, EPlOGLG00000012117, EPlOGLG00000012123, EPlOGLG00000012137, EPlOGLG00000012223, EPlOGLG00000012356, EPlOGLG00000012380, EPlOGLG00000012408, EPlOGLG00000012542, EPlOGLG00000012610, EPlOGLG00000012742, EPlOGLG00000012763, EPlOGLG00000012792, EPlOGLG00000012870,
EPlOGLG00000012908, EPlOGLG00000012939, EPlOGLG00000013007, EPlOGLG00000013074, EPlOGLG00000013102, EPlOGLG00000013148, EPlOGLG00000013167, EPlOGLG00000013179, EPlOGLG00000013183, EPlOGLG00000013197, EPlOGLG00000013242, EPlOGLG00000013435, EPlOGLG00000013468, EPlOGLG00000013580, EPlOGLG00000013618, EPlOGLG00000013635, EPlOGLG00000013772, EPlOGLG00000013790, EPlOGLG00000013817, EPlOGLG00000013824, EPlOGLG00000013841, EPlOGLG00000013844, EPlOGLG00000013859, EPlOGLG00000013896, EPlOGLG00000013956,
EPlOGLG00000013958, EPlOGLG00000013990, EPlOGLG00000014004, EPlOGLG00000014102, EPlOGLG00000014133, EPlOGLG00000014151, EPlOGLG00000014218, EPlOGLG00000014294, EPlOGLG00000014342, EPlOGLG00000014469, EPlOGLG00000014487, EPlOGLG00000014498, EPlOGLG00000014539, EPlOGLG00000014570, EPlOGLG00000014586, EPlOGLG00000014635, EPlOGLG00000014718, EPlOGLG00000014724, EPlOGLG00000014761, EPlOGLG00000014814, EPlOGLG00000014834, EPlOGLG00000014872, EPlOGLG00000014909, EPlOGLG00000014929, EPlOGLG00000014945,
EPlOGLG00000015034, EPlOGLG00000015068, EPlOGLG00000015163, EPlOGLG00000015166, EPlOGLG00000015198, EPlOGLG00000015276, EPlOGLG00000015428, EPlOGLG00000015565, EPlOGLG00000015625, EPlOGLG00000015695, EPlOGLG00000015725, EPlOGLG00000015776, EPlOGLG00000015787, EPlOGLG00000015838, EPlOGLG00000015858, EPlOGLG00000015973, EPlOGLG00000016015, EPlOGLG00000016188, EPlOGLG00000016204, EPlOGLG00000016210, EPlOGLG00000016213, EPlOGLG00000016216, EPlOGLG00000016238, EPlOGLG00000016279, EPlOGLG00000016502,
EPlOGLG00000016542, EPlOGLG00000016633, EPlOGLG00000016640, EPlOGLG00000016656, EPlOGLG00000016668, EPlOGLG00000016718, EPlOGLG00000016742, EPlOGLG00000016798, EPlOGLG00000016894, EPlOGLG00000016909, EPlOGLG00000016938, EPlOGLG00000016976, EPlOGLG00000017056, EPlOGLG00000017073, EPlOGLG00000017076, EPlOGLG00000017080, EPlOGLG00000017082, EPlOGLG00000017108, EPlOGLG00000017133, EPlOGLG00000017149, EPlOGLG00000017283, EPlOGLG00000017289, EPlOGLG00000017303, EPlOGLG00000017345, EPlOGLG00000017374,
EPlOGLG00000017381, EPlOGLG00000017501, EPlOGLG00000017519, EPlOGLG00000017548, EPlOGLG00000017558, EPlOGLG00000017613, EPlOGLG00000017682, EPlOGLG00000017849, EPlOGLG00000017915, EPlOGLG00000017970, EPlOGLG00000017990, EPlOGLG00000018039, EPlOGLG00000018122, EPlOGLG00000018212, EPlOGLG00000018223, EPlOGLG00000018259, EPlOGLG00000018315, EPlOGLG00000018317, EPlOGLG00000018347, EPlOGLG00000018351, EPlOGLG00000018444, EPlOGLG00000018453, EPlOGLG00000018513, EPlOGLG00000018532, EPlOGLG00000018533,
EPlOGLG00000018578, EPlOGLG00000018605, EPlOGLG00000018617, EPlOGLG00000018644, EPlOGLG00000018663, EPlOGLG00000018803, EPlOGLG00000018815, EPlOGLG00000018933, EPlOGLG00000018983, EPlOGLG00000019015, EPlOGLG00000019039, EPlOGLG00000019065, EPlOGLG00000019066, EPlOGLG00000019158, EPlOGLG00000019266, EPlOGLG00000019368, EPlOGLG00000019369, EPlOGLG00000019419, EPlOGLG00000019498, EPlOGLG00000019571, EPlOGLG00000019620, EPlOGLG00000019647, EPlOGLG00000019650, EPlOGLG00000019786, EPlOGLG00000019882,
EPlOGLG00000019889, EPlOGLG00000019925, EPlOGLG00000019936, EPlOGLG00000019985, EPlOGLG00000019994, EPlOGLG00000020090, EPlOGLG00000020179, EPlOGLG00000020185, EPlOGLG00000020201, EPlOGLG00000020266, EPlOGLG00000020274, EPlOGLG00000020433, EPlOGLG00000020556, EPlOGLG00000020563, EPlOGLG00000020575, EPlOGLG00000020578, EPlOGLG00000020651, EPlOGLG00000020658, EPlOGLG00000020767, EPlOGLG00000020787, EPlOGLG00000020816, EPlOGLG00000020818, EPlOGLG00000020829, EPlOGLG00000020889, EPlOGLG00000020963,
EPlOGLG00000020983, EPlOGLG00000021004, EPlOGLG00000021066, EPlOGLG00000021175, EPlOGLG00000021214, EPlOGLG00000021271, EPlOGLG00000021382, EPlOGLG00000021474, EPlOGLG00000021556, EPlOGLG00000021568, EPlOGLG00000021707, EPlOGLG00000021754, EPlOGLG00000021762, EPlOGLG00000021805, EPlOGLG00000021818, EPlOGLG00000021941, EPlOGLG00000021963, EPlOGLG00000021977, EPlOGLG00000021998, EPlOGLG00000022022, EPlOGLG00000022062, EPlOGLG00000022116, EPlOGLG00000022514, EPlOGLG00000022607, EPlOGLG00000022637,
EPlOGLG00000022723, EPlOGLG00000022738, EPlOGLG00000022818, EPlOGLG00000022819, EPlOGLG00000022867, EPlOGLG00000022899, EPlOGLG00000022943, EPlOGLG00000022997, EPlOGLG00000022999, EPlOGLG00000023025, EPlOGLG00000023091, EPlOGLG00000023104, EPlOGLG00000023132, EPlOGLG00000023181, EPlOGLG00000023368, EPlOGLG00000023497, EPlOGLG00000023526, EPlOGLG00000023576, EPlOGLG00000023577, EPlOGLG00000023595, EPlOGLG00000023596, EPlOGLG00000023597, EPlOGLG00000023637, EPlOGLG00000023733, EPlOGLG00000023844,
EPlOGLG00000023960, EPlOGLG00000024010, EPlOGLG00000024036, EPlOGLG00000024072, EPlOGLG00000024206, EPlOGLG00000024250, EPlOGLG00000024368, EPlOGLG00000024425, EPlOGLG00000024456, EPlOGLG00000024512, EPlOGLG00000024553, EPlOGLG00000024588, EPlOGLG00000024599, EPlOGLG00000024631, EPlOGLG00000024669, EPlOGLG00000024699, EPlOGLG00000024727, EPlOGLG00000024751, EPlOGLG00000024777, EPlOGLG00000024920, EPlOGLG00000024934, EPlOGLG00000024948, EPlOGLG00000024957, EPlOGLG00000025020, EPlOGLG00000025172,
EPlOGLG00000025248, EPlOGLG00000025299, EPlOGLG00000025341, EPlOGLG00000025367, EPlOGLG00000025396, EPlOGLG00000025465, EPlOGLG00000025468, EPlOGLG00000025600, EPlOGLG00000025612, EPlOGLG00000025723, EPlOGLG00000025761, EPlOGLG00000025801, EPlOGLG00000025942, EPlOGLG00000025944, EPlOGLG00000025975, EPlOGLG00000025987, EPlOGLG00000026055, EPlOGLG00000026068, EPlOGLG00000026075, EPlOGLG00000026091, EPlOGLG00000026122, EPlOGLG00000026156, EPlOGLG00000026222, EPlOGLG00000026231, EPlOGLG00000026280,
EPlOGLG00000026313, EPlOGLG00000026326, EPlOGLG00000026346, EPlOGLG00000026400, EPlOGLG00000026488, EPlOGLG00000026558, EPlOGLG00000026573, EPlOGLG00000026575, EPlOGLG00000026625, EPlOGLG00000026644, EPlOGLG00000026657, EPlOGLG00000026669, EPlOGLG00000026670, EPlOGLG00000026747, EPlOGLG00000026832, EPlOGLG00000026864, EPlOGLG00000026898, EPlOGLG00000026927, EPlOGLG00000026951, EPlOGLG00000026998, EPlOGLG00000027039, EPlOGLG00000027041, EPlOGLG00000027059, EPlOGLG00000027094, EPlOGLG00000027112,
EPlOGLG00000027220, EPlOGLG00000027230, EPlOGLG00000027260, EPlOGLG00000027327, EPlOGLG00000027353, EPlOGLG00000027382, EPlOGLG00000027407, EPlOGLG00000027411, EPlOGLG00000027463, EPlOGLG00000027509, EPlOGLG00000027515, EPlOGLG00000027573, EPlOGLG00000027615, EPlOGLG00000027654, EPlOGLG00000027669, EPlOGLG00000027767, EPlOGLG00000027788, EPlOGLG00000027818, EPlOGLG00000027838, EPlOGLG00000027893, EPlOGLG00000027901, EPlOGLG00000027944, EPlOGLG00000027993, EPlOGLG00000028053, EPlOGLG00000028120,
EPlOGLG00000028147, EPlOGLG00000028171, EPlOGLG00000028202, EPlOGLG00000028203, EPlOGLG00000028245, EPlOGLG00000028295, EPlOGLG00000028426, EPlOGLG00000028444, EPlOGLG00000028515, EPlOGLG00000028581, EPlOGLG00000028780, EPlOGLG00000028797, EPlOGLG00000028909, EPlOGLG00000028957, EPlOGLG00000029023, EPlOGLG00000029040, EPlOGLG00000029053, EPlOGLG00000029183, EPlOGLG00000029241, EPlOGLG00000029260, EPlOGLG00000029297, EPlOGLG00000029305, EPlOGLG00000029313, EPlOGLG00000029327, EPlOGLG00000029348,
EPlOGLG00000029438, EPlOGLG00000029508, EPlOGLG00000029510, EPlOGLG00000029529, EPlOGLG00000029578, EPlOGLG00000029674, EPlOGLG00000029700, EPlOGLG00000029721, EPlOGLG00000029727, EPlOGLG00000029750, EPlOGLG00000029770, EPlOGLG00000029971, EPlOGLG00000029975, EPlOGLG00000030017, EPlOGLG00000030100, EPlOGLG00000030122, EPlOGLG00000030126, EPlOGLG00000030201, EPlOGLG00000030411, EPlOGLG00000030417, EPlOGLG00000030418, EPlOGLG00000030539, EPlOGLG00000030589, EPlOGLG00000030599, EPlOGLG00000030627,
EPlOGLG00000030662, EPlOGLG00000030673, EPlOGLG00000030985, EPlOGLG00000031025, EPlOGLG00000031244, EPlOGLG00000031258, EPlOGLG00000031278, EPlOGLG00000031353, EPlOGLG00000031357, EPlOGLG00000031370, EPlOGLG00000031409, EPlOGLG00000031528, EPlOGLG00000031540, EPlOGLG00000031556, EPlOGLG00000031560, EPlOGLG00000031576, EPlOGLG00000031590, EPlOGLG00000031614, EPlOGLG00000031660, EPlOGLG00000031668, EPlOGLG00000031720, EPlOGLG00000031730, EPlOGLG00000031732, EPlOGLG00000031734, EPlOGLG00000031750,
EPlOGLG00000031751, EPlOGLG00000031760, EPlOGLG00000031777, EPlOGLG00000031787, EPlOGLG00000031822, EPlOGLG00000031860, EPlOGLG00000031865, EPlOGLG00000031871, EPlOGLG00000031872, EPlOGLG00000031884, EPlOGLG00000031938, EPlOGLG00000032004, EPlOGLG00000032032, EPlOGLG00000032049, EPlOGLG00000032120, EPlOGLG00000032180, EPlOGLG00000032222, EPlOGLG00000032228, EPlOGLG00000032259, EPlOGLG00000032333, EPlOGLG00000032334, EPlOGLG00000032376, EPlOGLG00000032415, EPlOGLG00000032418, EPlOGLG00000032419,
EPlOGLG00000032422, EPlOGLG00000032423, EPlOGLG00000032426, EPlOGLG00000032430, EPlOGLG00000032433, EPlOGLG00000032436, EPlOGLG00000032444, EPlOGLG00000032453, EPlOGLG00000032529, EPlOGLG00000032534, EPlOGLG00000032781, EPlOGLG00000032790, EPlOGLG00000032795, EPlOGLG00000032857, EPlOGLG00000032863, EPlOGLG00000033032, EPlOGLG00000033055, EPlOGLG00000033067, EPlOGLG00000033087, EPlOGLG00000033103, EPlOGLG00000033165, EPlOGLG00000033182, EPlOGLG00000033278, EPlOGLG00000033300, EPlOGLG00000033365,
EPlOGLG00000033423, EPlOGLG00000033453, EPlOGLG00000033487, EPlOGLG00000033500, EPlOGLG00000033537, EPlOGLG00000033571, EPlOGLG00000033591, EPlOGLG00000033614, EPlOGLG00000033622, EPlOGLG00000033639, EPlOGLG00000033664, EPlOGLG00000033696, EPlOGLG00000033712, EPlOGLG00000033728, EPlOGLG00000033864, EPlOGLG00000033902, EPlOGLG00000033915, EPlOGLG00000033925, EPlOGLG00000033931, EPlOGLG00000033939, EPlOGLG00000033945, EPlOGLG00000033972, EPlOGLG00000033977, EPlOGLG00000034020, EPlOGLG00000034042,
EPlOGLG00000034051, EPlOGLG00000034056, EPlOGLG00000034062, EPlOGLG00000034063, EPlOGLG00000034068, EPlOGLG00000034079, EPlOGLG00000034083, EPlOGLG00000034086, EPlOGLG00000034143, EPlOGLG00000034154, EPlOGLG00000034160, EPlOGLG00000034184, EPlOGLG00000034227, EPlOGLG00000034235, EPlOGLG00000034251, EPlOGLG00000034255, EPlOGLG00000034298, EPlOGLG00000034339, EPlOGLG00000034387, EPlOGLG00000034397, EPlOGLG00000034402, EPlOGLG00000034427, EPlOGLG00000034445, EPlOGLG00000034449, EPlOGLG00000034473,
EPlOGLG00000034474, EPlOGLG00000034510, EPlOGLG00000034520, EPlOGLG00000034558, EPlOGLG00000034577, EPlOGLG00000034687, EPlOGLG00000034801, EPlOGLG00000034802, EPlOGLG00000034803, EPlOGLG00000034815, EPlOGLG00000034833, EPlOGLG00000034873, EPlOGLG00000034878, EPlOGLG00000034989, EPlOGLG00000035059, EPlOGLG00000035156, EPlOGLG00000035164, EPlOGLG00000035189, EPlOGLG00000035205, EPlOGLG00000035206, EPlOGLG00000035250, EPlOGLG00000035309, EPlOGLG00000035375, EPlOGLG00000035387, EPlOGLG00000035426,
EPlOGLG00000035565, EPlOGLG00000035582, EPlOGLG00000035623, EPlOGLG00000035718, EPlOGLG00000035719, EPlOGLG00000035722, EPlOGLG00000035744, EPlOGLG00000035946, EPlOGLG00000035987, EPlOGLG00000036078, EPlOGLG00000036088, EPlOGLG00000036113, EPlOGLG00000036181, EPlOGLG00000036185, EPlOGLG00000036191, EPlOGLG00000036230, EPlOGLG00000036299, EPlOGLG00000036399, EPlOGLG00000036489, EPlOGLG00000036493, EPlOGLG00000036503, EPlOGLG00000036504, EPlOGLG00000036507, EPlOGLG00000036508, EPlOGLG00000036510,
EPlOGLG00000036514, EPlOGLG00000036515, EPlOGLG00000036517, EPlOGLG00000036626, EPlOGLG00000036648, EPlOGLG00000036686, EPlOGLG00000036830, EPlOGLG00000036848, EPlOGLG00000036926, EPlOGLG00000036942, EPlOGLG00000036963, EPlOGLG00000037032, EPlOGLG00000037033, EPlOGLG00000037061, EPlOGLG00000037072, EPlOGLG00000037163, EPlOGLG00000037184, EPlOGLG00000037204, EPlOGLG00000037338, EPlOGLG00000037394, EPlOGLG00000037427, EPlOGLG00000037507, EPlOGLG00000037613, EPlOGLG00000037695, EPlOGLG00000037703,
EPlOGLG00000037767, EPlOGLG00000037844, EPlOGLG00000037897, EPlOGLG00000037934, EPlOGLG00000037937, EPlOGLG00000038020, EPlOGLG00000038066, EPlOGLG00000038091, EPlOGLG00000038554, EPlOGLG00000038638, EPlOGLG00000038659, EPlOGLG00000038704, EPlOGLG00000038747, EPlOGLG00000038762, EPlOGLG00000038802, EPlOGLG00000038884, EPlOGLG00000038960, EPlOGLG00000038967, EPlOGLG00000039231, EPlOGLG00000039395, EPlOGLG00000039416, EPlOGLG00000039478, EPlOGLG00000039491, EPlOGLG00000039502, EPlOGLG00000039539
